D-alanine biosynthesis in Agromyces luteolus

Class: Amino-acid biosynthesis. Proteins placed by automatic annotation (unreviewed entries).

Sub-pathway: D-alanine from L-alanine
Step 1 of 1: alanine racemase (EC 5.1.1.1). Genes: alr (GLX25_10765, A0A7C9LHE2)
  L-alanine = D-alanine [RHEA:20249]
